IMP biosynthesis via de novo pathway in Aureitalea marina

Class: Purine metabolism. Proteins placed by automatic annotation (unreviewed entries).

Sub-pathway: IMP from 5-formamido-1-(5-phospho-D-ribosyl)imidazole-4-carboxamide
Step 1 of 1: IMP cyclohydrolase (EC 3.5.4.10); phosphoribosylaminoimidazolecarboxamide formyltransferase (EC 2.1.2.3). Genes: purH (BST85_00695, A0A2S7KLU9)
  IMP + H2O = 5-formamido-1-(5-phospho-D-ribosyl)imidazole-4-carboxamide [RHEA:18445]
  (6R)-10-formyltetrahydrofolate + 5-amino-1-(5-phospho-beta-D-ribosyl)imidazole-4-carboxamide = 5-formamido-1-(5-phospho-D-ribosyl)imidazole-4-carboxamide + (6S)-5,6,7,8-tetrahydrofolate [RHEA:22192]

Sub-pathway: N(1)-(5-phospho-D-ribosyl)glycinamide from 5-phospho-alpha-D-ribose 1-diphosphate
Step 2 of 2: phosphoribosylamine--glycine ligase (EC 6.3.4.13). Genes: purD (BST85_11785, A0A2S7KSA8)
  5-phospho-beta-D-ribosylamine + glycine + ATP = N(1)-(5-phospho-beta-D-ribosyl)glycinamide + ADP + phosphate + H(+) [RHEA:17453]

Sub-pathway: N(2)-formyl-N(1)-(5-phospho-D-ribosyl)glycinamide from N(1)-(5-phospho-D-ribosyl)glycinamide (10-formyl THF route)
Step 1 of 1: phosphoribosylglycinamide formyltransferase 1 (EC 2.1.2.2). Genes: purN (BST85_11010, A0A2S7KRW3)
  N(1)-(5-phospho-beta-D-ribosyl)glycinamide + (6R)-10-formyltetrahydrofolate = N(2)-formyl-N(1)-(5-phospho-beta-D-ribosyl)glycinamide + (6S)-5,6,7,8-tetrahydrofolate + H(+) [RHEA:15053]

Sub-pathway: N(2)-formyl-N(1)-(5-phospho-D-ribosyl)glycinamide from N(1)-(5-phospho-D-ribosyl)glycinamide (formate route)
Step 1 of 1: phosphoribosylglycinamide formyltransferase 2 (EC 6.3.1.21). Genes: purT (BST85_01460, A0A2S7KM57)
  N(1)-(5-phospho-beta-D-ribosyl)glycinamide + formate + ATP = N(2)-formyl-N(1)-(5-phospho-beta-D-ribosyl)glycinamide + ADP + phosphate + H(+) [RHEA:24829]

Sub-pathway: 5-amino-1-(5-phospho-D-ribosyl)imidazole from N(2)-formyl-N(1)-(5-phospho-D-ribosyl)glycinamide
Step 1 of 2: phosphoribosylformylglycinamidine synthase (EC 6.3.5.3). Genes: purL (BST85_06620, A0A2S7KTR3)
  N(2)-formyl-N(1)-(5-phospho-beta-D-ribosyl)glycinamide + L-glutamine + ATP + H2O = 2-formamido-N(1)-(5-O-phospho-beta-D-ribosyl)acetamidine + L-glutamate + ADP + phosphate + H(+) [RHEA:17129]
Step 2 of 2: phosphoribosylformylglycinamidine cyclo-ligase (EC 6.3.3.1). Genes: BST85_02035 (A0A2S7KTH6)
  2-formamido-N(1)-(5-O-phospho-beta-D-ribosyl)acetamidine + ATP = 5-amino-1-(5-phospho-beta-D-ribosyl)imidazole + ADP + phosphate + H(+) [RHEA:23032]

Sub-pathway: 5-amino-1-(5-phospho-D-ribosyl)imidazole-4-carboxylate from 5-amino-1-(5-phospho-D-ribosyl)imidazole (N5-CAIR route)
Step 2 of 2: 5-(carboxyamino)imidazole ribonucleotide mutase (EC 5.4.99.18). Genes: purE (BST85_08735, A0A2S7KQV1)
  5-carboxyamino-1-(5-phospho-D-ribosyl)imidazole + H(+) = 5-amino-1-(5-phospho-D-ribosyl)imidazole-4-carboxylate [RHEA:13193]

Sub-pathway: 5-amino-1-(5-phospho-D-ribosyl)imidazole-4-carboxamide from 5-amino-1-(5-phospho-D-ribosyl)imidazole-4-carboxylate
Step 1 of 2: phosphoribosylaminoimidazolesuccinocarboxamide synthase (EC 6.3.2.6). Genes: purC (BST85_04585, A0A2S7KNS9)
  5-amino-1-(5-phospho-D-ribosyl)imidazole-4-carboxylate + L-aspartate + ATP = (2S)-2-[5-amino-1-(5-phospho-beta-D-ribosyl)imidazole-4-carboxamido]succinate + ADP + phosphate + 2 H(+) [RHEA:22628]
Step 2 of 2: adenylosuccinate lyase (EC 4.3.2.2). Genes: BST85_06405 (A0A2S7KPM9)
  (2S)-2-[5-amino-1-(5-phospho-beta-D-ribosyl)imidazole-4-carboxamido]succinate = 5-amino-1-(5-phospho-beta-D-ribosyl)imidazole-4-carboxamide + fumarate [RHEA:23920]
  N(6)-(1,2-dicarboxyethyl)-AMP = fumarate + AMP [RHEA:16853]
